Organism: Cohnella abietis. Proteins placed by automatic annotation (unreviewed entries).

Member: pyridoxal 5'-phosphate synthase (glutamine hydrolyzing) (EC 4.3.3.6). Genes: pdxS (KCTCHS21_00950, A0A3T1CXY0)
  aldehydo-D-ribose 5-phosphate + D-glyceraldehyde 3-phosphate + L-glutamine = pyridoxal 5'-phosphate + L-glutamate + phosphate + 3 H2O + H(+) [RHEA:31507]
Member: pyridoxal 5'-phosphate synthase (glutamine hydrolyzing) (EC 4.3.3.6); glutaminase (EC 3.5.1.2). Genes: pdxT (KCTCHS21_00960, A0A3T1CXV2)
  aldehydo-D-ribose 5-phosphate + D-glyceraldehyde 3-phosphate + L-glutamine = pyridoxal 5'-phosphate + L-glutamate + phosphate + 3 H2O + H(+) [RHEA:31507]
  L-glutamine + H2O = L-glutamate + NH4(+) [RHEA:15889]

Pathway: pyridoxal 5'-phosphate biosynthesis (cofactor biosynthesis) in Cohnella abietis.
